MapMan bin: Solute transport > carrier-mediated transport > DMT superfamily > NST-TPT group > nucleotide sugar transporter (UTR6)
Species: Schrenkiella parvula
Database: MapMan bin assignment (PLAZA 5.0)
Identifier: 24.2.1.1.6
Parent bin: Solute transport > carrier-mediated transport > DMT superfamily > NST-TPT group

Genes assigned to this bin (2):
- Sp4g25370
- Sp5g03760
